L-isoleucine biosynthesis in Glycine soja

Class: Amino-acid biosynthesis. Proteins placed by automatic annotation (unreviewed entries).

Sub-pathway: 2-oxobutanoate from L-threonine
Step 1 of 1: threonine ammonia-lyase (EC 4.3.1.19). Genes: D0Y65_036733 (A0A445HG00), D0Y65_026181 (A0A445IIN8)
  L-threonine = 2-oxobutanoate + NH4(+) [RHEA:22108]

Sub-pathway: L-isoleucine from 2-oxobutanoate
Step 1 of 4: acetolactate synthase (EC 2.2.1.6). Genes: D0Y65_040217 (A0A445GQK1), D0Y65_031639 (A0A445I9F1), D0Y65_014934 (A0A445KAY3), D0Y65_010250 (A0A445L2L9)
  2 pyruvate + H(+) = (2S)-2-acetolactate + CO2 [RHEA:25249]
Step 2 of 4: ketol-acid reductoisomerase (NADP(+)) (EC 1.1.1.86); ketol-acid reductoisomerase [NAD(P)(+)] (EC 1.1.1.383). Genes: D0Y65_034119 (A0A445HP19), D0Y65_035047 (A0A445HTB5), D0Y65_032121 (A0A445IBP0)
  (2R)-2,3-dihydroxy-3-methylbutanoate + NADP(+) = (2S)-2-acetolactate + NADPH + H(+) [RHEA:22068]
  (2R,3R)-2,3-dihydroxy-3-methylpentanoate + NADP(+) = (S)-2-ethyl-2-hydroxy-3-oxobutanoate + NADPH + H(+) [RHEA:13493]
Step 3 of 4: dihydroxy-acid dehydratase (EC 4.2.1.9). Genes: D0Y65_031316 (A0A445I7N3)
  (2R,3R)-2,3-dihydroxy-3-methylpentanoate = (S)-3-methyl-2-oxopentanoate + H2O [RHEA:27694]
  (2R)-2,3-dihydroxy-3-methylbutanoate = 3-methyl-2-oxobutanoate + H2O [RHEA:24809]

Not placed at a step:
Other members. Genes: D0Y65_034119 (A0A445HP52), D0Y65_020374 (A0A445JDS2), D0Y65_012529 (A0A445KPV2)
